MapMan bin: Protein biosynthesis > ribosome biogenesis > small ribosomal subunit (SSU) > SSU proteome > component RPS13
Species: Spirodela polyrhiza
Database: MapMan bin assignment (PLAZA 5.0)
Identifier: 17.1.3.1.14
Parent bin: Protein biosynthesis > ribosome biogenesis > small ribosomal subunit (SSU) > SSU proteome

Genes assigned to this bin (1):
- Spipo1G0089400
